L-methionine biosynthesis via salvage pathway in Pseudoduganella violacea

Class: Amino-acid biosynthesis. Proteins placed by automatic annotation (unreviewed entries).

Other members. Genes: FHS03_000287 (A0A7W5B640)
